Organism: Arabidopsis thaliana
Source: MapMan bin assignment (MapMan store resource 532)

De-novo pathway (3):
- AO (L-aspartate oxidase)
- QS (quinolinate synthase)
- QPT (quinolinate phoshoribosyltransferase)

Preiss-Handler salvage pathway (5):
NAPRT1, NAPRT2, NIC1, NIC2, NIC3

Nicotinamide/nicotinate mononucleotide adenylyltransferase (1):
- NMNAT (nicotinate/nicotinamide mononucleotide adenyltransferase)

Synthase (1):
AT1G55090

Kinase (3):
NADK2, NADK3, NADK1

Homeostasis (8):
- NUDT8 (nudix hydrolase homolog 8)
- AT3G53140 (O-methyltransferase family protein)
- NUDT6 (nudix hydrolase homolog 6)
- AT2G04440 (MutT/nudix family protein)
- NUDT10 (nudix hydrolase homolog 10)
- NUDT5 (nudix hydrolase homolog 5)
- NUDT7 (MutT/nudix family protein)
- NUDT2 (nudix hydrolase homolog 2)

MapMan bin: Coenzyme metabolism > NAD/NADP biosynthesis
Identifier: 7.9
Parent bin: Coenzyme metabolism
Child terms with annotated genes: Coenzyme metabolism > NAD/NADP biosynthesis > de-novo pathway (3); Coenzyme metabolism > NAD/NADP biosynthesis > Preiss-Handler salvage pathway (5); Coenzyme metabolism > NAD/NADP biosynthesis > nicotinamide/nicotinate mononucleotide adenylyltransferase (1); Coenzyme metabolism > NAD/NADP biosynthesis > NAD synthase (1); Coenzyme metabolism > NAD/NADP biosynthesis > NAD kinase (3); Coenzyme metabolism > NAD/NADP biosynthesis > NAD homeostasis (8)
